One subsystem of Gemmobacter-aquarius (paromita98/RECONSTRUCTION-OF-GENOME-SCALE-METABOLIC-MODEL), a genome-scale metabolic model of Paragemmobacter aquarius: 26 reactions and 1 gene.

1. Glycerol:NAD+ oxidoreductase, EC 1.1.1.21, 1.1.1.139
   NAD + Glycerol <-> H+ + NADH + D-Glyceraldehyde  (cytosol)
   Genes: NZ_CP028918_1_2975306_2974503

2. Glycerol:NADP+ oxidoreductase, EC 1.1.1.21, 1.1.1.139
   NADP + Glycerol <-> H+ + NADPH + D-Glyceraldehyde  (cytosol)
   Genes: NZ_CP028918_1_2975306_2974503

3. Xylitol:NADP+ oxidoreductase, EC 1.1.1.21, 1.1.1.139
   NADP + Xylitol <-> H+ + NADPH + Xylose  (cytosol)
   Genes: NZ_CP028918_1_2975306_2974503

4. L-Arabitol:NAD+ 1-oxidoreductase, EC 1.1.1.21, 1.1.1.139
   NAD + L-Lyxitol <-> H+ + NADH + L-Arabinose  (cytosol)
   Genes: NZ_CP028918_1_2975306_2974503

5. L-Arabitol:NADP+ 1-oxidoreductase, EC 1.1.1.21, 1.1.1.139
   NADP + L-Lyxitol <-> H+ + NADPH + L-Arabinose  (cytosol)
   Genes: NZ_CP028918_1_2975306_2974503

6. D-Glucitol:NADP+ 1-oxidoreductase, EC 1.1.1.21, 1.1.1.139
   NADP + Sorbitol <-> H+ + D-Glucose + NADPH  (cytosol)
   Genes: NZ_CP028918_1_2975306_2974503

7. Propane-1,2-diol:NAD+ 1-oxidoreductase, EC 1.1.1.21, 1.1.1.139
   NADP + 1,2-Propanediol <-> H+ + NADPH + Lactaldehyde  (cytosol)
   Genes: NZ_CP028918_1_2975306_2974503

8. Lactaldehyde:NAD+ 1-oxidoreductase, EC 1.1.1.21, 1.1.1.139
   NAD + Lactaldehyde <-> H+ + NADH + 2-Oxopropanal  (cytosol)
   Genes: NZ_CP028918_1_2975306_2974503

9. (R)-Lactaldehyde:NAD+ oxidoreductase, EC 1.1.1.21, 1.1.1.139
   NAD + D-Lactaldehyde <-> H+ + NADH + 2-Oxopropanal  (cytosol)
   Genes: NZ_CP028918_1_2975306_2974503

10. Lactaldehyde:NAD+ 1-oxidoreductase, EC 1.1.1.21, 1.1.1.139
   NAD + L-Lactaldehyde <-> H+ + NADH + 2-Oxopropanal  (cytosol)
   Genes: NZ_CP028918_1_2975306_2974503

11. Alditol:NAD+ 1-oxidoreductase, EC 1.1.1.21, 1.1.1.139
   NAD + Alditol <-> H+ + NADH + Aldose  (cytosol)
   Genes: NZ_CP028918_1_2975306_2974503

12. Alditol:NADP+ 1-oxidoreductase, EC 1.1.1.21, 1.1.1.139
   NADP + Alditol <-> H+ + NADPH + Aldose  (cytosol)
   Genes: NZ_CP028918_1_2975306_2974503

13. galactitol:NAD+ 1-oxidoreductase, EC 1.1.1.21, 1.1.1.139
   H+ + NADH + Galactose <-> NAD + Dulcose  (cytosol)
   Genes: NZ_CP028918_1_2975306_2974503

14. galactitol:NADP+ 1-oxidoreductase, EC 1.1.1.21, 1.1.1.139
   H+ + NADPH + Galactose <-> NADP + Dulcose  (cytosol)
   Genes: NZ_CP028918_1_2975306_2974503

15. galactitol:NAD+ 1-oxidoreductase, EC 1.1.1.21, 1.1.1.139
   H+ + NADH + beta D-Galactose <-> NAD + Dulcose  (cytosol)
   Genes: NZ_CP028918_1_2975306_2974503

16. galactitol:NAD+ 1-oxidoreductase, EC 1.1.1.21, 1.1.1.139
   H+ + NADH + alpha-D-Galactose <-> NAD + Dulcose  (cytosol)
   Genes: NZ_CP028918_1_2975306_2974503

17. galactitol:NADP+ 1-oxidoreductase, EC 1.1.1.21, 1.1.1.139
   H+ + NADPH + beta D-Galactose <-> NADP + Dulcose  (cytosol)
   Genes: NZ_CP028918_1_2975306_2974503

18. galactitol:NADP+ 1-oxidoreductase, EC 1.1.1.21, 1.1.1.139
   H+ + NADPH + alpha-D-Galactose <-> NADP + Dulcose  (cytosol)
   Genes: NZ_CP028918_1_2975306_2974503

19. xylitol:NADP+ oxidoreductase, EC 1.1.1.21, 1.1.1.139
   NADP + Xylitol <-> H+ + NADPH + alpha-D-Xylose  (cytosol)
   Genes: NZ_CP028918_1_2975306_2974503

20. xylitol:NADP+ oxidoreductase, EC 1.1.1.21, 1.1.1.139
   NADP + Xylitol <-> H+ + NADPH + beta-D-Xylose  (cytosol)
   Genes: NZ_CP028918_1_2975306_2974503

21. L-Arabitol:NAD+ 1-oxidoreductase, EC 1.1.1.21, 1.1.1.139
   NAD + L-Lyxitol <-> H+ + NADH + beta-L-Arabinose  (cytosol)
   Genes: NZ_CP028918_1_2975306_2974503

22. L-Arabitol:NADP+ 1-oxidoreductase, EC 1.1.1.21, 1.1.1.139
   NADP + L-Lyxitol <-> H+ + NADPH + beta-L-Arabinose  (cytosol)
   Genes: NZ_CP028918_1_2975306_2974503

23. L-Arabitol:NAD+ 1-oxidoreductase, EC 1.1.1.21, 1.1.1.139
   NAD + L-Lyxitol <-> H+ + NADH + alpha-L-Arabinose  (cytosol)
   Genes: NZ_CP028918_1_2975306_2974503

24. L-Arabitol:NADP+ 1-oxidoreductase, EC 1.1.1.21, 1.1.1.139
   NADP + L-Lyxitol <-> H+ + NADPH + alpha-L-Arabinose  (cytosol)
   Genes: NZ_CP028918_1_2975306_2974503

25. Propane-1,2-diol:NAD+ 1-oxidoreductase, EC 1.1.1.21, 1.1.1.139
   NADP + (2S)-propane-1,2-diol <-> H+ + NADPH + L-Lactaldehyde  (cytosol)
   Genes: NZ_CP028918_1_2975306_2974503

26. Propane-1,2-diol:NAD+ 1-oxidoreductase, EC 1.1.1.21, 1.1.1.139
   NADP + (R)-1,2-Propanediol <-> H+ + NADPH + D-Lactaldehyde  (cytosol)
   Genes: NZ_CP028918_1_2975306_2974503

Subsystem: methylglyoxal degradation III